Trehalose biosynthesis in Acinetobacter baumannii AB0057

Class: Glycan biosynthesis. Proteins placed by automatic annotation (unreviewed entries).

Member: trehalose-phosphatase (EC 3.1.3.12). Genes: AB57_0855 (A0A7U3Y5L9)
  alpha,alpha-trehalose 6-phosphate + H2O = alpha,alpha-trehalose + phosphate [RHEA:23420]
